ADP-L-glycero-beta-D-manno-heptose biosynthesis in Magnetospirillum aberrantis SpK

Class: Nucleotide-sugar biosynthesis. Proteins placed by automatic annotation (unreviewed entries).

Sub-pathway: ADP-L-glycero-beta-D-manno-heptose from D-glycero-beta-D-manno-heptose 7-phosphate
Step 3 of 4: D-glycero-beta-D-manno-heptose 1-phosphate adenylyltransferase (EC 2.7.7.70); D-glycero-beta-D-manno-heptose-7-phosphate kinase (EC 2.7.1.167). Genes: rfaE1 (G4223_11655, A0A7C9QUB0)
  D-glycero-beta-D-manno-heptose 1-phosphate + ATP + H(+) = ADP-D-glycero-beta-D-manno-heptose + diphosphate [RHEA:27465]
  D-glycero-beta-D-manno-heptose 7-phosphate + ATP = D-glycero-beta-D-manno-heptose 1,7-bisphosphate + ADP + H(+) [RHEA:27473]
Step 4 of 4: ADP-glyceromanno-heptose 6-epimerase (EC 5.1.3.20). Genes: rfaD (G4223_18035, A0A7C9V1H0)
  ADP-D-glycero-beta-D-manno-heptose = ADP-L-glycero-beta-D-manno-heptose [RHEA:17577]
